One subsystem of Corynebacterium-Pseudopelargi (paromita98/RECONSTRUCTION-OF-GENOME-SCALE-METABOLIC-MODEL), a genome-scale metabolic model of Corynebacterium pseudopelargi: 6 reactions and 1 gene.

reaction | equation | compartment | EC | gene rule | PMID
ATP:NAD+ 2'-phosphotransferase | ATP + NAD -> H+ + ADP + NADP | cytosol | 2.7.1.23 | NZ_CP033898_1_1298153_1297260 | -
NAD kinase (GTP) | NAD + GTP -> H+ + NADP + GDP | cytosol | 2.7.1.23 | NZ_CP033898_1_1298153_1297260 | -
NAD kinase (dATP) | NAD + dATP -> H+ + NADP + dADP | cytosol | 2.7.1.23 | NZ_CP033898_1_1298153_1297260 | -
NAD kinase (dGTP) | NAD + dGTP -> H+ + NADP + dGDP | cytosol | 2.7.1.23 | NZ_CP033898_1_1298153_1297260 | -
NAD kinase (dCTP) | NAD + dCTP -> H+ + NADP + dCDP | cytosol | 2.7.1.23 | NZ_CP033898_1_1298153_1297260 | -
NAD kinase (dTTP) | NAD + TTP -> H+ + NADP + dTDP | cytosol | 2.7.1.23 | NZ_CP033898_1_1298153_1297260 | -

Subsystem: PWY-8148